Molybdopterin biosynthesis in Aspergillus ellipticus CBS 707.79

Class: Cofactor biosynthesis. Proteins placed by automatic annotation (unreviewed entries).

Member: molybdopterin synthase (EC 2.8.1.12). Genes: cnxH (BO71DRAFT_255883, A0A319D835)
  2 [molybdopterin-synthase sulfur-carrier protein]-C-terminal-Gly-aminoethanethioate + cyclic pyranopterin phosphate + H2O = molybdopterin + 2 [molybdopterin-synthase sulfur-carrier protein]-C-terminal Gly-Gly + 2 H(+) [RHEA:26333]
Member: molybdopterin molybdotransferase (EC 2.10.1.1); molybdopterin adenylyltransferase (EC 2.7.7.75). Genes: BO71DRAFT_378666 (A0A319DC25)
  adenylyl-molybdopterin + molybdate = Mo-molybdopterin + AMP + H(+) [RHEA:35047]
  molybdopterin + ATP + H(+) = adenylyl-molybdopterin + diphosphate [RHEA:31331]
Member: molybdopterin-synthase adenylyltransferase (EC 2.7.7.80); molybdopterin synthase sulfurtransferase (EC 2.8.1.11). Genes: uba4 (BO71DRAFT_447565, A0A319F0P1)
  [molybdopterin-synthase sulfur-carrier protein]-C-terminal Gly-Gly + ATP + H(+) = [molybdopterin-synthase sulfur-carrier protein]-C-terminal Gly-Gly-AMP + diphosphate [RHEA:43616]
  [molybdopterin-synthase sulfur-carrier protein]-C-terminal Gly-Gly-AMP + S-sulfanyl-L-cysteinyl-[cysteine desulfurase] + AH2 = [molybdopterin-synthase sulfur-carrier protein]-C-terminal-Gly-aminoethanethioate + L-cysteinyl-[cysteine desulfurase] + A + AMP + 2 H(+) [RHEA:48612]
Member: GTP 3',8-cyclase (EC 4.1.99.22). Genes: BO71DRAFT_118279 (A0A319CWZ7)
  GTP + AH2 + S-adenosyl-L-methionine = (8S)-3',8-cyclo-7,8-dihydroguanosine 5'-triphosphate + 5'-deoxyadenosine + L-methionine + A + H(+) [RHEA:49576]
Member: cyclic pyranopterin monophosphate synthase (EC 4.6.1.17). Genes: BO71DRAFT_300443 (A0A319EDD7)
  (8S)-3',8-cyclo-7,8-dihydroguanosine 5'-triphosphate = cyclic pyranopterin phosphate + diphosphate [RHEA:49580]
Other members. Genes: cnxG (BO71DRAFT_399105, A0A319D9R8)
